# Vitamin B6 metabolism - Imperialibacter sp. tig00000051
KEGG pathway imp00750
Organism: Imperialibacter sp. tig00000051 (Prokaryotes > Bacteria > Bacteroidota > Imperialibacter)
Derived from the reference map by orthology, which does not show that the pathway is active here.
Only part of this genome's gene assignments is listed here.
Class: Metabolism > Metabolism of cofactors and vitamins

[Reactions]
Pyridoxine phosphate => Pyridoxal phosphate. Pyridoxine phosphate + Oxygen <=> Hydrogen peroxide + Pyridoxal phosphate (R00278, EC 1.4.3.5). Catalysed by pyridoxamine 5'-phosphate oxidase: pdxH (ACMVP2_27710).
O-Phospho-4-hydroxy-L-threonine => 4-Hydroxy-L-threonine. O-Phospho-4-hydroxy-L-threonine + H2O <=> 4-Hydroxy-L-threonine + Orthophosphate (R05086, EC 4.2.3.1). Catalysed by threonine synthase: thrC (ACMVP2_09385).
Pyridoxine <=> Pyridoxal. Pyridoxine + Oxygen <=> Pyridoxal + Hydrogen peroxide (R01711, EC 1.4.3.5). Catalysed by pyridoxamine 5'-phosphate oxidase: pdxH.
Pyridoxamine phosphate => Pyridoxal phosphate. Pyridoxamine phosphate + H2O + Oxygen <=> Pyridoxal phosphate + Ammonia + Hydrogen peroxide (R00277, EC 1.4.3.5). Catalysed by pyridoxamine 5'-phosphate oxidase: pdxH.
Pyridoxamine <=> Pyridoxal. Pyridoxamine + H2O + Oxygen <=> Pyridoxal + Ammonia + Hydrogen peroxide (R01710, EC 1.4.3.5). Catalysed by pyridoxamine 5'-phosphate oxidase: pdxH.
